Steroid biosynthesis - Kibdelosporangium phytohabitans
KEGG pathway kphy00100
Organism: Kibdelosporangium phytohabitans (Prokaryotes > Bacteria > Actinomycetota > Kibdelosporangium)
The steps and any description are KEGG's general ones. This genome's genes are matched to them by orthology.
Class: Metabolism > Lipid metabolism

Reactions
- trans,trans-Farnesyl diphosphate => Presqualene diphosphate. 2 trans,trans-Farnesyl diphosphate <=> Diphosphate + Presqualene diphosphate (R00702, EC 2.5.1.21). Catalysed by farnesyl-diphosphate farnesyltransferase: AOZ06_17435.
- Presqualene diphosphate => Squalene. Presqualene diphosphate + NADPH + H+ <=> Diphosphate + Squalene + NADP+ (R02872, EC 2.5.1.21). Catalysed by farnesyl-diphosphate farnesyltransferase: AOZ06_17435.
